A KEGG organism pathway
Organism: Pelodiscus sinensis (Chinese soft-shelled turtle) (Eukaryotes > Animals > Reptiles > Testudines)
Projected from a reference pathway through KEGG orthologs, so not all of it need apply to this organism.

Reaction sequence 1:
(1) D-Mannose => D-Mannose 6-phosphate. ATP + D-Mannose <=> ADP + D-Mannose 6-phosphate (R01326, EC 2.7.1.1). Catalysed by hexokinase: 102447192, HK1 (102451343), 102451581.
(2) D-Mannose 6-phosphate <=> D-Mannose 1-phosphate (R01818, EC 5.4.2.8). Catalysed by phosphomannomutase: PMM2 (102451266), PMM1 (102457454).
(3) D-Mannose 1-phosphate => GDP-mannose. GTP + D-Mannose 1-phosphate <=> Diphosphate + GDP-mannose (R00885, EC 2.7.7.13). Catalysed by mannose-1-phosphate guanylyltransferase: GMPPB (102443892).

Reaction sequence 2:
(1) GDP-mannose => GDP-4-dehydro-6-deoxy-D-mannose. GDP-mannose <=> GDP-4-dehydro-6-deoxy-D-mannose + H2O (R00888, EC 4.2.1.47). Catalysed by GDPmannose 4,6-dehydratase: GMDS (102461704).
(2) GDP-4-dehydro-6-deoxy-D-mannose => GDP-L-fucose. GDP-L-fucose + NADP+ <=> GDP-4-dehydro-6-deoxy-D-mannose + NADPH + H+ (R05692, EC 1.1.1.271). Catalysed by GDP-L-fucose synthase: GFUS (102459583).

Further reactions:
  D-Fructose 6-phosphate <=> D-Mannose 6-phosphate. D-Mannose 6-phosphate <=> D-Fructose 6-phosphate (R00772, EC 5.3.1.8). Catalysed by mannose-6-phosphate isomerase: MPI (102454725).
  D-Fructose => D-Fructose 6-phosphate. ATP + D-Fructose <=> ADP + D-Fructose 6-phosphate (R00760, EC 2.7.1.1). Catalysed by hexokinase: 102447192, HK1, 102451581.
  D-Fructose 6-phosphate => D-Fructose 1,6-bisphosphate. ATP + D-Fructose 6-phosphate <=> ADP + D-Fructose 1,6-bisphosphate (R00756, EC 2.7.1.11). Catalysed by 6-phosphofructokinase 1: PFKM (102448872), PFKL (102450200), PFKP (102461918).
  D-Fructose 1,6-bisphosphate => D-Fructose 6-phosphate. D-Fructose 1,6-bisphosphate + H2O <=> D-Fructose 6-phosphate + Orthophosphate (R00762, EC 3.1.3.11). Catalysed by fructose-1,6-bisphosphatase I: 102445123, FBP1 (102447388).
  D-Fructose 1,6-bisphosphate <=> D-Glyceraldehyde 3-phosphate. D-Fructose 1,6-bisphosphate <=> Glycerone phosphate + D-Glyceraldehyde 3-phosphate (R01068, EC 4.1.2.13). Catalysed by fructose-bisphosphate aldolase, class I: ALDOB (102447955), ALDOA (102449400), ALDOC (102452253).
  D-Glyceraldehyde 3-phosphate <=> Glycerone phosphate (R01015, EC 5.3.1.1). Catalysed by triosephosphate isomerase (TIM): TPI1 (102452390).
  beta-D-Fructose 2,6-bisphosphate => D-Fructose 6-phosphate. beta-D-Fructose 2,6-bisphosphate + H2O <=> D-Fructose 6-phosphate + Orthophosphate (R00763, EC 3.1.3.46). Catalysed by 6-phosphofructo-2-kinase / fructose-2,6-biphosphatase 3: PFKFB3 (102444798); fructose-2,6-bisphosphatase: TIGAR (102462267); 6-phosphofructo-2-kinase / fructose-2,6-biphosphatase 1: PFKFB1 (102460031); 6-phosphofructo-2-kinase / fructose-2,6-biphosphatase 2: PFKFB2 (102446560); 6-phosphofructo-2-kinase / fructose-2,6-biphosphatase 4: PFKFB4 (102450645).
  D-Fructose 1-phosphate <=> Glycerone phosphate + D-Glyceraldehyde (R02568, EC 4.1.2.13). Catalysed by fructose-bisphosphate aldolase, class I: ALDOB, ALDOA, ALDOC.
  D-Glyceraldehyde => D-Glyceraldehyde 3-phosphate. ATP + D-Glyceraldehyde <=> ADP + D-Glyceraldehyde 3-phosphate (R01059, EC 2.7.1.28). Catalysed by triose/dihydroxyacetone kinase / FAD-AMP lyase (cyclizing): TKFC (102458392).
  beta-D-Fructose 2,6-bisphosphate => beta-D-Fructose 6-phosphate. beta-D-Fructose 2,6-bisphosphate + H2O <=> beta-D-Fructose 6-phosphate + Orthophosphate (R02731, EC 3.1.3.46). Catalysed by 6-phosphofructo-2-kinase / fructose-2,6-biphosphatase 3: PFKFB3; fructose-2,6-bisphosphatase: TIGAR.
  D-Sorbitol <=> D-Fructose. D-Sorbitol + NAD+ <=> D-Fructose + NADH + H+ (R00875, EC 1.1.1.14). Catalysed by L-iditol 2-dehydrogenase: SORD (102461329).
  D-Sorbitol <=> alpha-D-Glucose. D-Sorbitol + NADP+ <=> alpha-D-Glucose + NADPH + H+ (R01787, EC 1.1.1.21). Catalysed by aldehyde reductase: 102447223, 102448447.
  L-Fucose 1-phosphate <=> GDP-L-fucose. GTP + L-Fucose 1-phosphate <=> Diphosphate + GDP-L-fucose (R01951, EC 2.7.7.30). Catalysed by fucose-1-phosphate guanylyltransferase: FPGT (102460460).
  L-Fuconate => 2-Dehydro-3-deoxy-L-fuconate. L-Fuconate <=> 2-Dehydro-3-deoxy-L-fuconate + H2O (R03688, EC 4.2.1.68). Catalysed by L-fuconate dehydratase: ENOSF1 (102462493).

The pathway described above: Fructose and mannose metabolism - Pelodiscus sinensis (Chinese soft-shelled turtle)
KEGG pathway pss00051
Class: Metabolism > Carbohydrate metabolism

Modules complete in this genome:
  GDP-L-Fuc biosynthesis, GDP-Man => GDP-L-Fuc (M01016)
  GDP-Man biosynthesis, Man => GDP-Man (M01015)
  GDP-Man biosynthesis, Fru-6P => GDP-Man (M01000)
